Sulfur metabolism in Nocardiopsis salina YIM 90010
Subsystem of EMBL GEMs Nocardiopsis salina YIM 90010, a genome-scale metabolic model of Nocardiopsis salina YIM 90010. It holds 6 reactions and 4 genes.
The model file names no subsystems; reactions are grouped by the subsystem or pathway that their identifiers have in BiGG, VMH, KEGG or MetaCyc, so a group may be only a fragment of its pathway.

1. FMNH2 dependent monooxygenase
   Reduced FMN + O2 + Taurine → Aminoacetaldehyde + FMN + H+ + H2O + Sulfite  (cytosol)
   Genes: WP_017612380.1

2. Aminoacetaldehyde oxidation
   Aminoacetaldehyde + H2O + NAD+ → Glycine + 2 H+ + NADH  (cytosol)
   Genes: WP_017614072.1

3. MSHAMID
   H2O + Bimane conjugated mycothiol (mtb) → 1D-myo-inositol 2-deoxy-D-glucopyranoside + Acetyl-cystine-bimane  (cytosol)
   Genes: WP_017614860.1

4. Mycothiol synthase
   Acetyl-CoA + Cys-1D-myo-inositol 2-deoxy-D-glucopyranoside → CoA + Mycothiol (reduced)  (cytosol)
   Genes: WP_026118268.1

5. Metanesulfonate reductase  NADPH2, EC 1.8.2.2
   3 H2O + 3 NADP+ + Methanethiol ⇌ 4 H+ + Methanesulfonate + 3 NADPH  (cytosol)

6. Sulfite reductase (menaquinol) periplasmic
   3 Menaquinol 8 [cytosol] + 2 H+ [periplasm] + Sulfite [periplasm] → 3 Menaquinone 8 [cytosol] + 3 H2O [periplasm] + Hydrogen sulfide [periplasm]

Genes: WP_017614072.1, WP_017612380.1, WP_017614860.1, WP_026118268.1